Gut microbiome atlas model msp_0489: Citrate cycle (TCA cycle)
Organism: unclassified Blautia (metagenomic species pangenome msp_0489)
9 reactions.
The model file names no subsystems; reactions are grouped by the subsystem or pathway that their identifiers have in BiGG, VMH, KEGG or MetaCyc, so a group may be only a fragment of its pathway.

- H+ + Oxalosuccinate → CO2 + 2-Oxoglutarate in the cytosol. Oxalosuccinate:NADP+ oxidoreductase (decarboxylating) (EC 1.1.1.42), no gene assigned.
- CoA + 2-Oxoglutarate + 2 Oxidizedferredoxin → CO2 + 2 H+ + Succinyl-CoA + 2 Reducedferredoxin in the cytosol. 2-oxoglutarate:ferredoxin oxidoreductase (decarboxylating) (EC 1.2.7.3), no gene assigned.
- ATP + Pyruvate + H2CO3 ⇌ ADP + Phosphate + Oxaloacetate + H+ in the cytosol. Pyruvate:carbon-dioxide ligase (ADP-forming) (EC 6.4.1.1), no gene assigned.
- H2O + Acetyl-CoA + Oxaloacetate → CoA + H+ + Citrate in the cytosol. Citrate oxaloacetate-lyase ((pro-3S)-CH2COO- -> acetyl-CoA) (EC 2.3.3.1, 2.3.3.3, 4.1.3.7), no gene assigned.
- Citrate ⇌ H2O + cis-Aconitate in the cytosol. citrate hydro-lyase (EC 4.2.1.3, 4.2.1.4), no gene assigned.
- Isocitrate ⇌ H2O + cis-Aconitate in the cytosol. isocitrate hydro-lyase (EC 4.2.1.3), no gene assigned.
- L-Malate ⇌ H2O + Fumarate in the cytosol. (S)-Malate hydro-lyase (EC 4.2.1.2), no gene assigned.
- Succinate + Q ⇌ Fumarate + QH2 in the cytosol. Succinate:ubiquinone oxidoreductase (EC 1.3.5.1), no gene assigned.
- NADPH + H+ + Oxalosuccinate → NADP + Isocitrate in the cytosol. Isocitrate:NADP+ oxidoreductase (decarboxylating) (EC 1.1.1.42), no gene assigned.